2027290.27 (emmamglass/ProbioticsAndWomensHealth): Cysteine and methionine metabolism
Organism: Providencia huaxiensis
30 reactions and 43 genes.
The model file names no subsystems; reactions are grouped by the subsystem or pathway that their identifiers have in BiGG, VMH, KEGG or MetaCyc, so a group may be only a fragment of its pathway.
The model names genes by KEGG entries, such as frc:KX01_414. These are probably homologs, not this organism's own genes.

1. 3-Mercaptopyruvate:cyanide sulfurtransferase (rxn02229_c), EC 2.8.1.2
   Mercaptopyruvate + Sulfite <=> Pyruvate + H2S2O3  (cytosol)
   Genes: frc:KX01_414 or prq:CYG50_10015

2. L-Cystine L-Cysteine-Lyase (Deaminating) (rxn01735_c), EC 4.4.1.1, 4.4.1.8
   L-Cystine + H2O <=> Thiocysteine + NH3 + Pyruvate  (cytosol)
   Genes: prq:CYG50_22105 or prq:CYG50_12205 or tta:Theth_1508 or prq:CYG50_22090

3. O3-Acetyl-L-serine acetate-lyase (adding hydrogen sulfide) (rxn02246_c), EC 2.5.1.47, 2.5.1.48
   H2S2O3 + O-Acetyl-L-serine <=> S-sulfocysteine + Acetate + H+  (cytosol)
   Genes: prq:CYG50_02200

4. Serine Acetyltransferase (rxn27109_c), EC 2.3.1.30
   L-Serine + Acetyl-CoA <=> O-Acetyl-L-serine + CoA  (cytosol)
   Genes: prq:CYG50_16575 or bsym:CIT39_05030

5. Cysteine Synthase (rxn32343_c), EC 2.5.1.47, 2.5.1.65
   H2S + O-Acetyl-L-serine => Acetate + L-Cysteine  (cytosol)
   Genes: pfla:Pflav_073950 or prq:CYG50_02250 or chel:AL346_18105

6. L-Cysteine Hydrogen-Sulfide-Lyase (Deaminating; Pyruvate-Forming) (rxn33352_c), EC 4.1.99.1, 4.4.1.1, 4.4.1.28
   H2O + L-Cysteine => NH3 + Pyruvate + H+ + H2S  (cytosol)
   Genes: mvu:Metvu_0638 or prq:CYG50_22105 or prq:CYG50_12205 or tta:Theth_1508 or prq:CYG50_22090

7. O-Acetyl-L-Homoserine:Hydrogen Sulfide S-(3-Amino-3-Carboxypropyl)Transferase (rxn35281_c), EC 2.5.1.49, 4.2.99.10
   H2S + O-Acetyl-L-homoserine => Acetate + Homocysteine  (cytosol)
   Genes: mgy:MGMSRv2__0393 or prq:CYG50_13710

8. 5-Methyltetrahydrofolate:L-homocysteine S-methyltransferase (rxn35345_c), EC 2.1.1.13
   Homocysteine + 5-Methyltetrahydrofolate <=> L-Methionine + Tetrahydrofolate  (cytosol)
   Genes: prq:CYG50_13970 or daa:AKL17_2636

9. L-Methionine methanethiol-lyase (deaminating) (rxn30731_c), EC 4.4.1.11
   H2O + L-Methionine => MTTL + NH3 + 2-Oxobutyrate  (cytosol)
   Genes: prq:CYG50_20970 or cbi:CLJ_B0032

10. L-methionine:oxidized-thioredoxin S-oxidoreductase (rxn06077_c), EC 1.8.4.13, 1.8.4.14
   H2O + L-Methionine + trdox <=> L-Methionine S-oxide + trdrd  (cytosol)
   Genes: prq:CYG50_04560

11. 2-keto-4-methylthiobutyrate transamination (rxn32249_c), EC 2.6.1.5, 2.6.1.57
   4-methylthio 2-oxobutyrate + L-Glutamate <=> 2-Oxoglutarate + L-Methionine  (cytosol)
   Genes: prq:CYG50_13365

12. L-Cysteate:2-oxoglutarate aminotransferase (rxn33740_c), EC 2.6.1.1
   2-Oxoglutarate + L-Cysteate <=> L-Glutamate + 3-Sulfopyruvate  (cytosol)
   Genes: prq:CYG50_09325

13. 3-Sulfino-L-Alanine:2-Oxoglutarate Aminotransferase (rxn33295_c), EC 2.6.1.1
   2-Oxoglutarate + 3-Sulfinoalanine <=> 3-Sulfinopyruvate + L-Glutamate  (cytosol)
   Genes: prq:CYG50_09325

14. CGT (rxn34671_c), EC 2.6.1.1, 2.6.1.3
   L-Glutamate + Mercaptopyruvate <=> 2-Oxoglutarate + L-Cysteine  (cytosol)
   Genes: prq:CYG50_09325

15. O-Acetyl-L-Homoserine Succinate-Lyase (Adding Cysteine) (rxn33298_c), EC 2.5.1.48
   O-Acetyl-L-homoserine + L-Cysteine => Acetate + H+ + Cystathionine  (cytosol)
   Genes: prq:CYG50_17135

16. O-Succinylhomoserine (Thiol)-Lyase (rxn28045_c), EC 2.5.1.48, 4.2.99.9
   L-Cysteine + O-Succinyl-L-homoserine => Succinate + H+ + (2R)-2-azaniumyl-4-{[(2R)-2-azaniumyl-2-carboxylatoethyl]sulfanyl}butanoate  (cytosol)
   Genes: prq:CYG50_17135

17. Beta-cystathionase (rxn30634_c), EC 4.4.1.8
   (2R)-2-azaniumyl-4-{[(2R)-2-azaniumyl-2-carboxylatoethyl]sulfanyl}butanoate + H2O => NH3 + Pyruvate + Homocysteine  (cytosol)
   Genes: prq:CYG50_22105 or prq:CYG50_12205 or tta:Theth_1508

18. 5-Methyltetrahydropteroyltriglutamate---Homocysteine S-Methyltransferase (rxn35284_c), EC 2.1.1.14
   Homocysteine + 5-Methyltetrahydropteroyltri-L-glutamate => L-Methionine + Tetrahydropteroyltri-L-glutamate  (cytosol)
   Genes: gry:D7I44_01340 or prq:CYG50_05950 or prq:CYG50_13275

19. Methionine Adenosyltransferase (rxn28979_c), EC 2.5.1.6
   H2O + ATP + L-Methionine => Phosphate + PPi + S-Adenosyl-L-methionine + H+  (cytosol)
   Genes: prq:CYG50_22440

20. DNA (cytosine-5-)-methyltransferase (rxn35283_c), EC 2.1.1.37
   DNA cytosine + S-Adenosyl-L-methionine <=> DNA 5-methylcytosine + S-Adenosyl-homocysteine + H+  (cytosol)
   Genes: eun:pUMNK88_112 or echg:FY206_05140 or pdis:D8B20_10220 or plh:VT85_23895 or sgq:SGLAD_v1c04160 or ecle:ECNIH2_23960

21. S-Adenosyl-L-homocysteine homocysteinylribohydrolase (rxn00143_c), EC 3.2.2.9
   H2O + S-Adenosyl-homocysteine <=> S-Ribosylhomocysteine + Adenine  (cytosol)
   Genes: bagr:BA6348_10110 or prq:CYG50_21415

22. 5'-methylthioadenosine nucleosidase (rxn30734_c), EC 3.2.2.16, 3.2.2.9
   H2O + 5-Methylthioadenosine <=> 5-Methylthio-D-ribose + Adenine  (cytosol)
   Genes: bagr:BA6348_10110 or prq:CYG50_21415

23. S-Methyl-5'-Thioadenosine:Phosphate S-Methyl-5-Thio-Alpha-D-Ribosyl-Transferase (rxn01022_c), EC 2.4.2.28
   methylthioribose-1-phosphate + Adenine => Phosphate + 5-Methylthioadenosine  (cytosol)
   Genes: thef:E1B22_09150

24. S-(5-deoxy-D-ribos-5-yl)-L-homocysteine homocysteine-lyase[(4S)-4,5-dihydroxypentan-2,3-dione-forming] (rxn14169_c), EC 4.4.1.21
   S-Ribosylhomocysteine => N-(3-Oxododecanoyl)homoserine lactone + Homocysteine  (cytosol)
   Genes: prq:CYG50_10850

25. (R)-2-hydroxyacid:NAD+ oxidoreductase (rxn04934_c), EC 1.1.1.272, 1.1.1.337
   (2R)-3-Sulfolactate + NAD <=> 3-Sulfopyruvate + NADH + H+  (cytosol)
   Genes: prq:CYG50_18105

26. D-Cysteine Desulfhydrase (rxn32748_c), EC 4.4.1.15
   D-Cysteine + H2O => NH3 + Pyruvate + H+ + H2S  (cytosol)
   Genes: prq:CYG50_05510 or prg:RB151_031450

27. L-Serine hydro-lyase (deaminating) (rxn00426_c), EC 4.3.1.17
   L-Serine <=> Dehydroalanine + H2O  (cytosol)
   Genes: prq:CYG50_04490 or prq:CYG50_09740

28. Homoserine O-Succinyltransferase (rxn33981_c), EC 2.3.1.46
   Succinyl-CoA + L-Homoserine => CoA + O-Succinyl-L-homoserine  (cytosol)
   Genes: prq:CYG50_14020

29. METBALT-RXN (rxn27994_c), EC 2.5.1.48, 4.3.1.-
   O-Succinyl-L-homoserine + H2O => NH3 + Succinate + H+ + 2-Oxobutyrate  (cytosol)
   Genes: prq:CYG50_17135

30. Acetyl-CoA:L-homoserine O-acetyltransferase (rxn01303_c), EC 2.3.1.31
   Acetyl-CoA + L-Homoserine => CoA + O-Acetyl-L-homoserine  (cytosol)
   Genes: prq:CYG50_14020

Genes: eun:pUMNK88_112, echg:FY206_05140, pdis:D8B20_10220, plh:VT85_23895, sgq:SGLAD_v1c04160, ecle:ECNIH2_23960, frc:KX01_414, prq:CYG50_10015, prq:CYG50_20970, cbi:CLJ_B0032, prq:CYG50_16575, bsym:CIT39_05030, pfla:Pflav_073950, prq:CYG50_02250, chel:AL346_18105, bagr:BA6348_10110, prq:CYG50_21415, mvu:Metvu_0638, prq:CYG50_22105, prq:CYG50_12205, tta:Theth_1508, prq:CYG50_22090, prq:CYG50_05510, prg:RB151_031450, prq:CYG50_04490, prq:CYG50_09740, prq:CYG50_02200, prq:CYG50_18105, prq:CYG50_13970, daa:AKL17_2636, prq:CYG50_04560, prq:CYG50_09325, prq:CYG50_17135, prq:CYG50_13365, prq:CYG50_10850, gry:D7I44_01340, prq:CYG50_05950, prq:CYG50_13275, mgy:MGMSRv2__0393, prq:CYG50_13710, prq:CYG50_14020, prq:CYG50_22440, thef:E1B22_09150